EMBL GEMs Loktanella atrilutea DSM 29326: Histidine metabolism
Organism: Loktanella atrilutea DSM 29326
12 reactions and 16 genes.
The model file names no subsystems; reactions are grouped by the subsystem or pathway that their identifiers have in BiGG, VMH, KEGG or MetaCyc, so a group may be only a fragment of its pathway.

- Allantoate + H2O ⇌ (-)-Ureidoglycolate + Urea in the cytosol. Allantoate amidinohydrolase  reversible (EC 3.5.3.4), no gene assigned.
- H2O + N-Formyl-L-glutamate → Formate + L-Glutamate + 2 H+ in the cytosol. N-Formyl-L-glutamate amidohydrolase (EC 3.5.1.68), encoded by WP_072857949.1.
- L-Glutamate + 3-(Imidazol-4-yl)-2-oxopropyl phosphate → 2-Oxoglutarate + L-Histidinol phosphate in the cytosol. Histidinol-phosphate transaminase (EC 2.6.1.9), encoded by WP_072855284.1.
- H2O + L-Histidinol phosphate → L-Histidinol + Phosphate in the cytosol. Histidinol-phosphatase (EC 3.1.3.15), encoded by WP_072855291.1.
- H2O + L-Histidinol + 2 Nicotinamide adenine dinucleotide → 3 H+ + L-Histidine + 2 Nicotinamide adenine dinucleotide - reduced in the cytosol. Histidinol dehydrogenase (EC 1.1.1.23), encoded by WP_072856393.1 or WP_072856444.1 or WP_072858287.1 or WP_072858295.1.
- ATP + Alpha-D-Ribose 5-phosphate ⇌ AMP + H+ + 5-Phospho-alpha-D-ribose 1-diphosphate in the cytosol. Phosphoribosylpyrophosphate synthetase (EC 2.7.6.1), encoded by WP_072856498.1.
- ATP + 5-Phospho-alpha-D-ribose 1-diphosphate → Diphosphate + 1-(5-Phosphoribosyl)-ATP in the cytosol. ATP phosphoribosyltransferase (EC 2.4.2.17), encoded by WP_072857227.1 or WP_084114726.1.
- H2O + 1-(5-Phosphoribosyl)-ATP → H+ + Diphosphate + 1-(5-Phosphoribosyl)-AMP in the cytosol. Phosphoribosyl-ATP pyrophosphatase (EC 3.6.1.31), encoded by WP_072855720.1 or WP_072857630.1.
- H2O + 1-(5-Phosphoribosyl)-AMP → 1-(5-Phosphoribosyl)-5-[(5-phosphoribosylamino)methylideneamino]imidazole-4-carboxamide in the cytosol. Phosphoribosyl-AMP cyclohydrolase (EC 3.5.4.19), encoded by WP_072855720.1 or WP_072857630.1.
- 1-(5-Phosphoribosyl)-5-[(5-phosphoribosylamino)methylideneamino]imidazole-4-carboxamide ⇌ 5-[(5-phospho-1-deoxyribulos-1-ylamino)methylideneamino]-1-(5-phosphoribosyl)imidazole-4-carboxamide in the cytosol. 1-(5-phosphoribosyl)-5-[(5-phosphoribosylamino)methylideneamino)imidazole-4-carboxamide isomerase (EC 5.3.1.16), encoded by WP_072857627.1.
- L-Glutamine + 5-[(5-phospho-1-deoxyribulos-1-ylamino)methylideneamino]-1-(5-phosphoribosyl)imidazole-4-carboxamide → 5-Amino-1-(5-Phospho-D-ribosyl)imidazole-4-carboxamide + D-erythro-1-(Imidazol-4-yl)glycerol 3-phosphate + L-Glutamate + H+ in the cytosol. Imidazole-glycerol-3-phosphate synthase (EC 4.1.3.-), encoded by WP_072857622.1 or (WP_072857622.1 and WP_072857629.1).
- D-erythro-1-(Imidazol-4-yl)glycerol 3-phosphate → H2O + 3-(Imidazol-4-yl)-2-oxopropyl phosphate in the cytosol. Imidazoleglycerol-phosphate dehydratase (EC 4.2.1.19), encoded by WP_072857621.1.